Organism: Candidatus Finniella inopinata. Proteins placed by automatic annotation (unreviewed entries).

Sub-pathway: D-alanine from L-alanine
Step 1 of 1: alanine racemase (EC 5.1.1.1). Genes: alr (EQU50_05720, A0A4Q7DIC4)
  L-alanine = D-alanine [RHEA:20249]

Pathway: D-alanine biosynthesis (amino-acid biosynthesis) in Candidatus Finniella inopinata.
